Organism: Homo sapiens
Evidence: text mining, prediction, high-throughput screens or automatic expansion of pathway diagrams; not curated as such by hand

Text-mined or predicted regulation:
Transcription factors without a cited paper, each regulates transcription of [this gene product]: ETS1, HNF4A, STAT1 [PAZAR, DoRothEA confidence D]; TAF1 [ENCODE-proximal]; ZBTB11 [ARACNe-GTEx, ReMap, DoRothEA confidence C]

Target: GTF3C3
Identifier: Q9Y5Q9
Protein name: General transcription factor 3C polypeptide 3